L-asparagine biosynthesis in Paenibacillus glacialis

Class: Amino-acid biosynthesis. Proteins placed by automatic annotation (unreviewed entries).

Sub-pathway: L-asparagine from L-aspartate (ammonia route)
Step 1 of 1: aspartate--ammonia ligase (EC 6.3.1.1). Genes: asnA (PGLA_04920, A0A168MJK5)
  L-aspartate + NH4(+) + ATP = L-asparagine + AMP + diphosphate + H(+) [RHEA:11372]
